A KEGG organism pathway
Organism: Nitrosopumilus maritimus (Prokaryotes > Archaea > Nitrososphaerota > Nitrosopumilus)
Projected from a reference pathway through KEGG orthologs, so not all of it need apply to this organism.

## Reaction sequence 1 (genes listed for only part of it)
1) Pyruvate => (R)-2-Methylmalate. Reaction R07399. No gene is listed for this step.
2) (R)-2-Methylmalate <=> 2-Methylmaleate. (R)-2-Methylmalate <=> 2-Methylmaleate + H2O (R03896, EC 4.2.1.35). Catalysed by 3-isopropylmalate/(R)-2-methylmalate dehydratase large subunit: Nmar_0420, Nmar_0422; 3-isopropylmalate/(R)-2-methylmalate dehydratase small subunit: Nmar_0421, Nmar_0423.
3) 2-Methylmaleate <=> D-erythro-3-Methylmalate. 2-Methylmaleate + H2O <=> D-erythro-3-Methylmalate (R03898, EC 4.2.1.35). Catalysed by 3-isopropylmalate/(R)-2-methylmalate dehydratase large subunit: Nmar_0420, Nmar_0422; 3-isopropylmalate/(R)-2-methylmalate dehydratase small subunit: Nmar_0421, Nmar_0423.
4) D-erythro-3-Methylmalate <=> 2-Oxobutanoate. 2-Oxobutanoate + CO2 + NADH + H+ <=> D-erythro-3-Methylmalate + NAD+ (R00994, EC 1.1.1.85). Catalysed by 3-isopropylmalate dehydrogenase: Nmar_1069.

## Further reactions
- Pyruvate => (S)-2-Acetolactate. (S)-2-Acetolactate + CO2 <=> 2 Pyruvate (R00226, EC 2.2.1.6). Catalysed by acetolactate synthase I/II/III large subunit: Nmar_1072; acetolactate synthase I/III small subunit: Nmar_1071.
- Itaconate <=> Itaconyl-CoA. ATP + Itaconate + CoA <=> ADP + Orthophosphate + Itaconyl-CoA (R02404, EC 6.2.1.5). Catalysed by succinyl-CoA synthetase alpha subunit: Nmar_1124; succinyl-CoA synthetase beta subunit: Nmar_1123.

The pathway described above: C5-Branched dibasic acid metabolism - Nitrosopumilus maritimus
KEGG pathway nmr00660
Class: Metabolism > Carbohydrate metabolism
